superpathway of ammonia assimilation (plants)

Organism: Capsella grandiflora
Source: CgrandifloraCyc enzyme list, placed on PMN pathways by enzyme name (computationally predicted pathway/genome database)

Identifier: PWY-3282
Synonyms: GS/GOGAT pathway
Pathway class: Ammonia Assimilation
Sub-pathways: ammonia assimilation cycle II; ammonia assimilation cycle I
Evidence in the reference record: curator inference

Summary (from the reference record of this pathway):
The primary nitrogen assimilation routes in photosynthetic eukaryotes and prokaryotes are nitrogen fixation, nitrate assimilation, and ammonia assimilation. Ammonia is liberated by photorespiration, protein and amino acid metabolism, and the breakdown of nitrogen transport compounds. The rate of ammonia generation during photorespiration is about 10 times the rate of nitrate assimilation. The ammonia released from photorespiration is immediately re-assimilated via the ammonia assimilation cycle. The net result of this cycle is the conversion of one molecule of ammonia to one molecule of glutamate at the expense of one ATP molecule. The pathway includes two steps catalyzed by glutamine synthetase (GS) and glutamate synthase (also known as glutamine oxoglutarate aminotansferase or GOGAT), and thus is often referred to as the GS/GOGAT pathway. Two types of GOGAT are known in photosynthetic organisms - NADH-dependent, and ferredoxin-dependent. NADH-GOGAT is found in the nucleus of vascular plants, fungi, and diatoms. The ferredoxin-dependent enzyme is only found in Cyanobacteria and photosynthetic eukaryotes. Plants possess both enzymes. An NADPH-dependent version of GOGAT is found in non-photosynthetic bacteria and archaea (see ammonia assimilation cycle III).

Reactions in order:
[ammonia assimilation cycle II]
1. ammonium + L-glutamate + ATP => H+ + L-glutamine + ADP + phosphate (EC 6.3.1.2; GLUTAMINESYN-RXN)
   enzyme: glutamine synthetase, encoded by Cagra.1131s0012, Cagra.16319s0005, Cagra.4195s0004, Cagra.5084s0001, Cagra.1378s0004, Cagra.0612s0041, Cagra.0434s0024
2. 2-oxoglutarate + L-glutamine + 2 reduced ferredoxin [iron-sulfur] cluster + 2 H+ => 2 L-glutamate + 2 oxidized ferredoxin [iron-sulfur] cluster (EC 1.4.7.1; GLUTAMATE-SYNTHASE-FERREDOXIN-RXN)
   enzyme: glutamate dehydrogenase (ferredoxin), encoded by Cagra.0878s0007, Cagra.1642s0086
[L-glutamate biosynthesis IV]
3. L-glutamine + 2-oxoglutarate + NADH + H+ => 2 L-glutamate + NAD+ (EC 1.4.1.14; GLUTAMATE-SYNTHASE-NADH-RXN)
   enzyme: glutamate synthase, encoded by Cagra.0084s0089

Genes (10): Cagra.1131s0012, Cagra.16319s0005, Cagra.4195s0004, Cagra.5084s0001, Cagra.1378s0004, Cagra.0612s0041, Cagra.0434s0024, Cagra.0878s0007, Cagra.1642s0086, Cagra.0084s0089
